Organism: Medicago truncatula
Source: MtruncatulaCyc table of 20230103 (computationally predicted pathway/genome database)

Steps:
1. gibberellin A12 + 2-oxoglutarate + dioxygen => gibberellin A14 + succinate + CO2 (EC 1.14.11)
   no enzyme is linked to this step in the database
2. gibberellin A14 + dioxygen + 2-oxoglutarate => gibberellin A37 + CO2 + succinate (EC 1.14.11)
   enzyme: (gibberellin-14), 2-oxoglutarate:oxygen oxidoreductase, encoded by MtrunA17_Chr1g0162321, MtrunA17_Chr4g0045441, MtrunA17_Chr4g0045451, MtrunA17_Chr4g0045471
3. gibberellin A15 (open lactone form) + 2-oxoglutarate + dioxygen => gibberellin A37 + succinate + CO2 (EC 1.14.11)
   no enzyme is linked to this step in the database
4. gibberellin A37 + 2-oxoglutarate + dioxygen => gibberellin A36 + succinate + CO2 + H2O (EC 1.14.11)
   no enzyme is linked to this step in the database
   follows step 2
5. gibberellin A36 + dioxygen + 2-oxoglutarate + NADP+ => gibberellin A4 + succinate + 2 CO2 + NADPH (EC 1.14.11)
   enzyme: (gibberellin-36), 2-oxoglutarate:oxygen oxidoreductase, encoded by MtrunA17_Chr1g0162321, MtrunA17_Chr4g0045441, MtrunA17_Chr4g0045451, MtrunA17_Chr4g0045471

Genes (4): MtrunA17_Chr1g0162321, MtrunA17_Chr4g0045441, MtrunA17_Chr4g0045451, MtrunA17_Chr4g0045471

Pathway name: gibberellin biosynthesis II (early C-3 hydroxylation)

Identifier: PWY-5036
Pathway class: Gibberellin biosynthesis
Linked pathways: gibberellin A15 (open lactone form) -> gibberellin biosynthesis I (non C-3, non C-13 hydroxylation); gibberellin A12 -> gibberellin A12 biosynthesis
Evidence in the reference record: experimental
References: PMID 2236013

Summary (from the reference record of this pathway):
General information: At the time of this review, 136 fully characterized gibberellins (starting with GA1 [PMID 5638147]) have been identified in more than a hundred vascular plant species, seven bacteria and seven fungi [PMID 11986764]. Of these gibberellins only a few have biological activity. Many of the GAs identified early in the history of the discovery of these hormones are the ones which possess the highest biological activity. These include GA1, GA3, GA4, GA5, GA6 and GA7. GA1 is the most active GA for stem elongation in Zea mays and Pisum sativum, while GA4 is the most active GA in Cucurbitaceae and in Arabidopsis thaliana. GA3 (gibberellic acid), on the other hand, has been identified in more than 40 plants and is the major GA in the fungus Gibberella fujikuroi. GA3 is used commercially to promote seed germination, stem elongation and fruit growth. In Lolium, GA5 and GA6 have been shown to enhance flowering, whilst GA1 and GA4 enhanced stem elongation [PMID 12475622]. Gibberellins are diterpenes which, in higher plants, are synthesized in the plastids from glyceraldehyde-3-phosphate and pyruvate via the isopentenyl diphosphate (IPP). They all have either 19 or 20 carbon units grouped into either four or five ring systems (see C20 skeleton and C19 skeleton, respectively). The fifth ring is a lactone ring. GAs containing a tetracyclic ent-gibberellane structure (C20 skeleton) are called C20-GAs, whereas GAs containing a pentacyclic 20-nor-ent-gibberellane structure (C19 skeleton) are called C19-GAs. C20-GAs do not usually have biological activity but can be metabolized to active C19-GAs (note that not all C19-GAs are bioactive). Gibberellins are believed to be synthesized in young tissues of the shoot and also the developing seed. It is uncertain whether young root tissues also produce gibberellins. There is also some evidence that leaves may be the source of some biosynthesis. Active gibberellins show many physiological effects, each depending on the type of gibberellin present as well as the species of plant. Some of the physiological processes stimulated by gibberellins are: i) stimulation of stem elongation by stimulating cell division and elongation, ii) stimulation of bolting/flowering in response to long days, iii) interruption of seed dormancy in plants requiring stratification or light to induce germination, iv) stimulation of enzyme production (α-amylases) in germinating cereal grains for mobilization of seed reserves, v) induction of maleness in dioecious flowers (sex expression), vi) parthenocarpic (seedless) fruit development, and vii) delay of senescence in leaves and citrus fruits. Certain commercial chemicals which are used to stunt growth do so in part because they block the synthesis of gibberellins. Some of these chemicals are phosphon D, amo-1618, cycocel, ancymidol and paclobutrazol (more inhibitors of GA biosynthesis can be found in ). During active growth, the plant will maintain gibberellin homeostasis by metabolizing most gibberellins by rapid hydroxylation to inactive conjugates. Active gibberellin A3 is degraded much slower which helps to explain the symptoms observed in the disease bakanae caused by the rice pathogen Gibberella fujikuroi. This pathogen produces large amounts of GA3 which it secretes. Inactive conjugates might be stored or translocated via the phloem and xylem before their release (activation) at the proper time and in the proper tissue. This pathway: GA12, the first true gibberellin is synthesized in plastids (see gibberellin A12 biosynthesis). It is then further oxidized in the cytosol to a wide range of gibberellins. Depending on the sequence of hydroxylation at the 3β- and 13-positions, parallel pathways branch from GA12 to the C19-GAs, the number and prevalence of these branch pathways varying from species to species. The presence of the early C3-hydroxylation branch pathway, a pathway originating from GA12 and leading to the hydroxylated C19 GA4 via formation of GA14 has been demonstrated in particular in the developing seedlings and endosperm of the pumpkin Cucurbita maxima [PMID 6126862, 9286114]. It was also shown that GA15 could be the subject of C3-hydroxylation, thereby linking the C-3 hydroxylation pathway to the gibberellin biosynthesis I (non C-3, non C-13 hydroxylation). Enzymes: The reactions of this pathway are catalyzed by 2-oxoglutarate-dependent dioxygenases. The first enzyme, gibberellin 3β-hydroxylase catalyzes the hydroxylation of the C-3 carbon of GA12 or GA15. These enzymes generally have broad spectrum of substrates and do not therefore specifically catalyze the early C-3 hydroxylation but also the 3β-hydroxylation reactions of late C-3 hydroxylation pathways. (Note: one pumpkin enzyme encoded by G-9087, however, was shown to specifically catalyze the late C-3 hydroxylation of GA9 to GA4). Gibberellin 20-oxidase, catalyzes the removal of C-20, thereby forming the C19-skeleton in GA4. This enzyme performs the sequential oxidation of C-20 to the alcohol and aldehyde, followed by the removal of the C atom through formation of the 4, 10-lactone ring. The alcohol intermediates (GA15 and GA37) must be in their open lactone form (free alcohol) to be catalyzed by the enzyme. Those gibberellins are however extracted from plants in their closed δ-lactone form (gibberellin A15 (closed lactone form) and gibberellin A37 (closed lactone form)) which is no longer oxidized by GA20-oxidases. Although it is not certain whether this form occurs naturally in planta or is an artifact of the extraction procedure, it is interesting to note that spinach cell-free extracts contain an enzyme able to catalyze the conversion of the δ-lactone form to some free alcohol forms.
